Organism: Vibrio agarilyticus. Proteins placed by automatic annotation (unreviewed entries).

Sub-pathway: acetyl-CoA from acetate
Step 1 of 2: acetate kinase (EC 2.7.2.1). Genes: ackA (HGP28_13055, A0A7X8TS11), ackA (HGP28_13470, A0A7X8YHA4)
  acetate + ATP = acetyl phosphate + ADP [RHEA:11352]
Step 2 of 2: phosphate acetyltransferase (EC 2.3.1.8). Genes: pta (HGP28_13475, A0A7X8YHN5)
  acetyl-CoA + phosphate = acetyl phosphate + CoA [RHEA:19521]

Pathway: acetyl-CoA biosynthesis (metabolic intermediate biosynthesis) in Vibrio agarilyticus.
